Organism: Cytospora chrysosperma. Proteins placed by automatic annotation (unreviewed entries).

Sub-pathway: glycerone phosphate from glycerol (oxidative route)
Step 2 of 2: glycerone kinase (EC 2.7.1.29); triokinase (EC 2.7.1.28). Genes: VSDG_08577 (A0A423VFG6), VSDG_01845 (A0A423WHG4)
  dihydroxyacetone + ATP = dihydroxyacetone phosphate + ADP + H(+) [RHEA:15773]
  D-glyceraldehyde + ATP = D-glyceraldehyde 3-phosphate + ADP + H(+) [RHEA:13941]

Pathway: glycerol fermentation (polyol metabolism) in Cytospora chrysosperma.
